One subsystem of EMBL GEMs Acidovorax wautersii DSM 27981, a genome-scale metabolic model of Acidovorax wautersii DSM 27981: 11 reactions and 10 genes.
The model file names no subsystems; reactions are grouped by the subsystem or pathway that their identifiers have in BiGG, VMH, KEGG or MetaCyc, so a group may be only a fragment of its pathway.

- Glycolaldehyde + H2O + NAD+ → Glycolate + 2 H+ + NADH in the cytosol. Glycolaldehyde dehydrogenase (EC 1.2.1.21), encoded by WP_092939339.1 or WP_092940847.1.
- ATP + 2 Amino 4 hydroxy 6 hydroxymethyl 7 8 dihydropteridine → AMP + H+ + 2 Amino 4 hydroxy 6 hydroxymethyl 7 8 dihydropteridine diphosphate in the cytosol. 2-amino-4-hydroxy-6-hydroxymethyldihydropteridine diphosphokinase, encoded by WP_092937236.1.
- 4-Aminobenzoate + 2 Amino 4 hydroxy 6 hydroxymethyl 7 8 dihydropteridine diphosphate → Dihydropteroate + Diphosphate in the cytosol. Dihydropteroate synthase (EC 2.5.1.15), encoded by WP_092938979.1.
- 5,10-Methylenetetrahydrofolate + NADP+ ⇌ 5,10-Methenyltetrahydrofolate + NADPH in the cytosol. Methylenetetrahydrofolate dehydrogenase (NADP) (EC 1.5.1.5), encoded by WP_092939350.1.
- H2O + 5,10-Methenyltetrahydrofolate ⇌ 10-Formyltetrahydrofolate + H+ in the cytosol. Methenyltetrahydrofolate cyclohydrolase (EC 3.5.4.9), encoded by WP_092939350.1.
- 10-Formyltetrahydrofolate + H2O → Formate + H+ + 5,6,7,8-Tetrahydrofolate in the cytosol. Formyltetrahydrofolate deformylase (EC 3.5.1.10), encoded by WP_092941632.1.
- H2O + 5,10-Methenyltetrahydrofolate → 5-Formyltetrahydrofolate + H+ in the cytosol. Tetrahydrofolate aminomethyltransferase (EC 2.1.2.10), encoded by WP_092941417.1.
- 5-Formyltetrahydrofolate + H+ → H2O + 5,10-Methenyltetrahydrofolate in the cytosol. Aminomethyltransferase (EC 2.1.2.10), encoded by WP_092940650.1.
- 2 H+ + 5,10-Methylenetetrahydrofolate + NADPH → 5-Methyltetrahydrofolate + NADP+ in the cytosol. 5 10 methylenetetrahydrofolatereductase  NADPH (EC 1.5.1.20), encoded by WP_092938789.1.
- 7,8-Dihydrofolate + NADP+ ⇌ NADPH + Folate in the cytosol. Dihydrofolate reductase, no gene assigned.
- NADPH + Folate → 7,8-Dihydrofolate + NADP+ in the cytosol. Folate reductase (EC 1.5.1.3), encoded by WP_092942649.1.

Subsystem: Folate Metabolism